AGORA2 Lachnospiraceae nov ERR2221344: Butanoate metabolism
Organism: Lachnospiraceae nov ERR2221344
4 reactions and 3 genes.
Reactions are grouped by the subsystem they have in other AGORA2 strains.

reaction | equation | compartment | EC | gene rule | PMID
ACACCTr: Acetyl-CoA:acetoacetyl-CoA transferase, reversible | Acetoacetyl-CoA + Acetate <=> Acetoacetate + Acetyl-CoA | cytoplasm | 2.8.3.8 | unknown gene and ERR2221344.contigs.RAST.CDS.3972 | -
BUTCTr: Acetyl-CoA:butyrate-CoA transferase, reversible | Acetate + Butanoyl-CoA <=> Acetyl-CoA + Butyrate | cytoplasm | 2.8.3.8 | unknown gene and ERR2221344.contigs.RAST.CDS.3972 | -
BUTKr: Butyrate kinase, reversible | ATP + Butyrate <=> ADP + Butanoyl phosphate | cytoplasm | 2.7.2.7 | ERR2221344.contigs.RAST.CDS.3612 | -
ACOAD1: acyl-CoA dehydrogenase (butanoyl-CoA) | crotonoyl-CoA(4-) + H+ + NADH <=> Butanoyl-CoA + NAD+ | cytoplasm | 1.3.8.1 | ERR2221344.contigs.RAST.CDS.3974 | -

Genes: ERR2221344.contigs.RAST.CDS.3972, ERR2221344.contigs.RAST.CDS.3974, ERR2221344.contigs.RAST.CDS.3612